MapMan bin: Coenzyme metabolism > tetrahydrofolate metabolism > dihydrofolate reductase
Species: Triticum aestivum
Database: MapMan bin assignment (PLAZA 5.0)
Identifier: 7.5.5
Parent bin: Coenzyme metabolism > tetrahydrofolate metabolism

Genes assigned to this bin (3):
- LOC123047147 (putative bifunctional dihydrofolate reductase-thymidylate synthase)
- LOC123190811 (putative bifunctional dihydrofolate reductase-thymidylate synthase)
- LOC123054960 (putative bifunctional dihydrofolate reductase-thymidylate synthase)
